Fatty Acid Degradation in Massilia yuzhufengensis CGMCC 1 12041
Subsystem of EMBL GEMs Massilia yuzhufengensis CGMCC 1 12041, a genome-scale metabolic model of Massilia yuzhufengensis CGMCC 1 12041. It holds 3 reactions and 2 genes.
The model file names no subsystems; reactions are grouped by the subsystem or pathway that their identifiers have in BiGG, VMH, KEGG or MetaCyc, so a group may be only a fragment of its pathway.

1. Acyl-CoA dehydrogenase (butanoyl-CoA) (ACOAD1), EC 1.3.99.2
   Crotonoyl-CoA + H+ + NADH → Butanoyl-CoA + NAD+  (cytosol)
   Genes: WP_091873113.1

2. Acyl-CoA dehydrogenase (hexanoyl-CoA) (ACOAD2), EC 1.3.1.44
   H+ + Trans-Hex-2-enoyl-CoA + NADH → Hexanoyl-CoA (n-C6:0CoA) + NAD+  (cytosol)
   Genes: WP_091873113.1

3. Fatty acid  CoA ligase  tetradecanoate (FACOAL140)
   ATP + CoA + Tetradecanoate (n-C14:0) → AMP + Diphosphate + Tetradecanoyl-CoA (n-C14:0CoA)  (cytosol)
   Genes: WP_091873160.1

Genes: WP_091873113.1, WP_091873160.1